MapMan bin: Protein homeostasis > proteolysis > serine-type peptidase activities > S10-class serine carboxypeptidase (SCPL)
Species: Chara braunii
Database: MapMan bin assignment (PLAZA 5.0)
Identifier: 19.4.2.2
Parent bin: Protein homeostasis > proteolysis > serine-type peptidase activities

Genes assigned to this bin (6):
CBR_g48916, CBR_g57904, CBR_g562, CBR_g22403, CBR_g57901, CBR_g1033
